Organism: Rattus norvegicus (translated from human by orthology)
Evidence: text mining, prediction, high-throughput screens or automatic expansion of pathway diagrams; not curated as such by hand

Text-mined or predicted regulation:
- Transcription factors without a cited paper, each regulates transcription of [this gene product]: A0A8I5ZMQ8, Egr1, Esr1, Foxa1, Gata3, Tfap2c [PAZAR, DoRothEA confidence D]

Target: Opn4
Identifier: Q8R456
Protein name: Melanopsin